# Vesicle trafficking > Golgi-ER retrograde trafficking > vesicle tethering > COG tethering complex > component COG8

Organism: Chenopodium quinoa
Source: MapMan bin assignment (PLAZA 5.0)

Genes assigned to this bin (2):
- LOC110716726 (conserved oligomeric Golgi complex subunit 8-like)
- LOC110716985 (conserved oligomeric Golgi complex subunit 8-like)

Identifier: 22.2.3.1.8
Parent bin: Vesicle trafficking > Golgi-ER retrograde trafficking > vesicle tethering > COG tethering complex
